Organism: Brassica oleracea
Source: MapMan bin assignment (PLAZA 5.0)

Genes assigned to this bin (2):
- BolC1t00219H
- BolC7t40808H

MapMan bin: Secondary metabolism > terpenoids > isoprenyl diphosphate biosynthesis > geranyl diphosphate synthase complex > catalytic subunit LSU/IDS11
Identifier: 9.1.3.1.1
Parent bin: Secondary metabolism > terpenoids > isoprenyl diphosphate biosynthesis > geranyl diphosphate synthase complex
